External stimuli response > pathogen > defense mechanisms > systemic acquired resistance (SAR) > pipecolic acid metabolism > pipecolate N-hydroxylase (FMO1)
Zea mays, MapMan bin assignment (MapMan store resource 537)

Identifier: 26.9.3.1.5.3
Parent bin: External stimuli response > pathogen > defense mechanisms > systemic acquired resistance (SAR) > pipecolic acid metabolism

Genes assigned to this bin (2):
- LOC103631795 (probable flavin-containing monooxygenase 1)
- LOC103639506 (probable flavin-containing monooxygenase 1)
